Organism: Triticum aestivum
Source: MapMan bin assignment (PLAZA 5.0)

Cytosolic triose-phosphate isomerase (5):
- LOC123060138 (triosephosphate isomerase, cytosolic)
- LOC123062549 (triosephosphate isomerase, cytosolic)
- LOC123068613 (triosephosphate isomerase, cytosolic)
- LOC123071379 (triosephosphate isomerase, cytosolic)
- LOC542987 (triosephosphate isomerase, cytosolic)

Cytosolic fructose-bisphosphate aldolase (10):
LOC123062806, LOC123062809, LOC123071651, LOC123079984, LOC123079989, LOC123079991, LOC123148234, LOC123157039, LOC123165514, TraesCS3B03G1041200

Cytosolic fructose-1,6-bisphosphatase (7):
- LOC123071530 (fructose-1,6-bisphosphatase, cytosolic)
- LOC123182164 (fructose-1,6-bisphosphatase, cytosolic)
- LOC123079870 (fructose-1,6-bisphosphatase, cytosolic)
- LOC123134859 (fructose-1,6-bisphosphatase, cytosolic)
- LOC123057722 (fructose-1,6-bisphosphatase, cytosolic)
- LOC123182160 (fructose-1,6-bisphosphatase, cytosolic)
- LOC123062712 (fructose-1,6-bisphosphatase, cytosolic)

Cytosolic phosphoglucose isomerase (3):
- LOC123180029 (glucose-6-phosphate isomerase, cytosolic)
- LOC123187500 (glucose-6-phosphate isomerase, cytosolic)
- LOC780596 (glucose-6-phosphate isomerase, cytosolic)

Cytosolic phosphoglucomutase (3):
- LOC123087100 (phosphoglucomutase, cytoplasmic)
- LOC123095877 (phosphoglucomutase, cytoplasmic)
- LOC543348 (phosphoglucomutase, cytoplasmic)

Cytosolic UDP-glucose pyrophosphorylase (8):
- LOC123104746 (UTP--glucose-1-phosphate uridylyltransferase)
- LOC123113033 (UTP--glucose-1-phosphate uridylyltransferase)
- LOC123122544 (UTP--glucose-1-phosphate uridylyltransferase)
- LOC123131798 (UTP--glucose-1-phosphate uridylyltransferase)
- TraesCS1A03G0602500
- TraesCS2B03G1429900
- TraesCS5B03G0046200
- TraesCS7B03G1131500

Synthase (15):
- LOC123149544 (probable sucrose-phosphate synthase 3)
- LOC123171116 (probable sucrose-phosphate synthase 3)
- LOC543405 (probable sucrose-phosphate synthase 3)
- LOC542873 (probable sucrose-phosphate synthase 1)
- LOC123076775 (probable sucrose-phosphate synthase 4)
- LOC123063086 (probable sucrose-phosphate synthase 1)
- LOC542867 (probable sucrose-phosphate synthase 5)
- LOC123086738 (probable sucrose-phosphate synthase 5)
- LOC542872 (probable sucrose-phosphate synthase 4)
- LOC123172359 (probable sucrose-phosphate synthase 4)
- LOC123144023 (probable sucrose-phosphate synthase 2)
- LOC123136523 (probable sucrose-phosphate synthase 2)
- LOC542958 (probable sucrose-phosphate synthase 2)
- LOC123071986 (probable sucrose-phosphate synthase 1)
- LOC123091244 (probable sucrose-phosphate synthase 5)

Phosphatase (6):
- LOC543056 (probable sucrose-phosphatase 1)
- LOC123191080 (probable sucrose-phosphatase 3)
- LOC100037524 (sucrose-phosphatase 2)
- LOC123180419 (probable sucrose-phosphatase 3)
- LOC123111541 (probable sucrose-phosphatase 3)
- LOC542869 (sucrose-phosphatase 2)

MapMan bin: Carbohydrate metabolism > sucrose metabolism > biosynthesis
Identifier: 3.1.2
Parent bin: Carbohydrate metabolism > sucrose metabolism
Child terms with annotated genes: Carbohydrate metabolism > sucrose metabolism > biosynthesis > cytosolic triose-phosphate isomerase (5); Carbohydrate metabolism > sucrose metabolism > biosynthesis > cytosolic fructose-bisphosphate aldolase (10); Carbohydrate metabolism > sucrose metabolism > biosynthesis > cytosolic fructose-1,6-bisphosphatase (7); Carbohydrate metabolism > sucrose metabolism > biosynthesis > cytosolic phosphoglucose isomerase (3); Carbohydrate metabolism > sucrose metabolism > biosynthesis > cytosolic phosphoglucomutase (3); Carbohydrate metabolism > sucrose metabolism > biosynthesis > cytosolic UDP-glucose pyrophosphorylase (8); Carbohydrate metabolism > sucrose metabolism > biosynthesis > sucrose-phosphate synthase (15); Carbohydrate metabolism > sucrose metabolism > biosynthesis > sucrose-phosphate phosphatase (6)
